One subsystem of AGORA2 Citrobacter rodentium ICC168, a genome-scale metabolic model of Citrobacter rodentium ICC168, version 2.01: 12 reactions and 17 genes.

1. (R)-3-Hydroxybutanoyl-CoA:NADP+ oxidoreductase
   (R)-3-hydroxybutanoyl-CoA(4-) + Nicotinamide adenine dinucleotide phosphate <-> Acetoacetyl-CoA + proton + Nicotinamide adenine dinucleotide phosphate - reduced  (cytosol)
   Genes: ROD_RS06245
   MetaNetX MNXR11014

2. Formate Dehydrogenase, EC 1.2.1.2
   Formate + Nicotinamide adenine dinucleotide -> Carbon dioxide + Nicotinamide adenine dinucleotide - reduced  (cytosol)
   Genes: ROD_RS07770 or ROD_RS07780 or ROD_RS07775 or (ROD_RS19090 or ROD_RS19095) or ROD_RS19105 or ROD_RS19100 or ROD_RS19085
   Rhea 15988; KEGG R00519; MetaNetX MNXR99475

3. Glycolaldehyde dehydrogenase, EC 1.2.1.21
   glycolaldehyde + Water + Nicotinamide adenine dinucleotide <-> glycolate + 2 proton + Nicotinamide adenine dinucleotide - reduced  (cytosol)
   Genes: ROD_RS08075
   MetaNetX MNXR2565

4. Glyoxylate synthase, reversible, EC 2.3.3.9
   Coenzyme A + proton + L-malate <-> Acetyl-CoA + glyoxylate + Water  (cytosol)
   Genes: ROD_RS18435
   MetaNetX MNXR3388

5. lacaldehyde reductase (S-propane-1,2-diol forming), EC 1.1.1.77
   proton + (S)-lactaldehyde + Nicotinamide adenine dinucleotide - reduced <-> (S)-propane-1,2-diol + Nicotinamide adenine dinucleotide  (cytosol)
   Rhea 15936; KEGG R02258; MetaNetX MNXR95714

6. Phosphoglycolate Phosphatase, EC 3.1.3.18
   2-phosphonatoglycolate(3-) + Water -> glycolate + hydrogenphosphate  (cytosol)
   Genes: ROD_RS21880
   MetaNetX MNXR4193

7. (R,R)-tartrate carboxy-lyase (D-glycerate-forming), irreversible
   proton + L-tartrate -> Carbon dioxide + D-glycerate  (cytosol)
   Genes: (ROD_RS05985 or ROD_RS09120) and (ROD_RS09120 or ROD_RS05985)

8. tartronate semialdehyde reductase, NADP, EC 1.1.1.60
   2-Hydroxy-3-oxopropanoate + proton + Nicotinamide adenine dinucleotide phosphate - reduced <-> D-glycerate + Nicotinamide adenine dinucleotide phosphate  (cytosol)
   Genes: ROD_RS23490
   MetaNetX MNXR6034

9. L(+)-tartrate dehydratase, EC 4.2.1.32
   L-tartrate -> Water + Oxaloacetate  (cytosol)
   Genes: ROD_RS17775 or ROD_RS17770
   MetaNetX MNXR8544

10. tartrate dehydrogenase, EC 1.1.1.93
   Nicotinamide adenine dinucleotide + L-tartrate <-> proton + Nicotinamide adenine dinucleotide - reduced + Oxaloglycolate  (cytosol)
   Genes: (ROD_RS09120 or ROD_RS05985) and (ROD_RS09120 or ROD_RS05985)
   MetaNetX MNXR93883

11. meso-Tartaric acid:NAD+ oxidoreductase, EC 1.1.1.93
   Nicotinamide adenine dinucleotide + meso-Tartrate <-> proton + Nicotinamide adenine dinucleotide - reduced + Oxaloglycolate  (cytosol)
   Genes: (ROD_RS09120 or ROD_RS05985) and (ROD_RS09120 or ROD_RS05985)
   MetaNetX MNXR7120

12. tartronate semialdehyde reductase irreversible
   2-Hydroxy-3-oxopropanoate + proton + Nicotinamide adenine dinucleotide - reduced -> D-glycerate + Nicotinamide adenine dinucleotide  (cytosol)
   Genes: ROD_RS23490

Genes: ROD_RS06245, ROD_RS07770, ROD_RS07780, ROD_RS07775, ROD_RS19090, ROD_RS19095, ROD_RS19105, ROD_RS19100, ROD_RS19085, ROD_RS08075, ROD_RS18435, ROD_RS21880, ROD_RS05985, ROD_RS09120, ROD_RS17775, ROD_RS17770, ROD_RS23490

Subsystem: Glyoxylate and dicarboxylate metabolism